A KEGG organism pathway
Organism: Myotis daubentonii (Daubenton's bat) (Eukaryotes > Animals > Mammals > Chiroptera)
Derived from the reference map by orthology, which does not show that the pathway is active here.

Interactions and regulation (reference wiring, genes placed by orthology):
  Key: -> activation, -| inhibition, => induced expression, =| repressed expression, --- binding, -+- dissociation, ..> indirect effect, -/- lost interaction, ... state change.
  TNFRSF1A -> FADD
  FADD -> CASP8
  CASP8 -> CASP7
  BID group (BID, BCL2L11, PMAIP1, BBC3) -| BCL2/BCL2L1
  BCL2/BCL2L1 -| BAX; BAK1
  DIABLO -| BIRC2 group (BIRC2, BIRC3, XIAP, 132230544 [BIRC2_3])
  BIRC2 group -| CASP9; CASP7; CASP3
  CASP9 -> CASP7; CASP3
  HTRA2 -| BIRC2 group
  132219299 [SEPT4] -| BIRC2 group
  CYCS -> APAF1
  APAF1 -> CASP9
  MAPK8/MAPK10/MAPK9 -> APAF1 (indirect effect)
  NGFR -> FADD
  BCL2L1 -| BAK1

Genes:
  APAF1 (132227137): apoptotic protease-activating factor [K02084]
  BAX (132216620): apoptosis regulator BAX [K02159]
  BCL2 (132239657): apoptosis regulator Bcl-2 isoform X1 [K02161]
  CASP3 (132228749): caspase-3 isoform X1 [K02187; EC 3.4.22.56]
  FADD (132241296): FAS-associated death domain protein [K02373]
  BOK (132238443): Bcl-2-related ovarian killer protein [K02561]
  NGFR (132218853): tumor necrosis factor receptor superfamily member 16 [K02583]
  TNFRSF1A (132227181): tumor necrosis factor receptor superfamily member 1A [K03158]
  CASP7 (132214348): caspase 7 [K04397; EC 3.4.22.60]
  CASP8 (132238125): caspase-8 isoform X1 [K04398; EC 3.4.22.61]
  CASP9 (132231654): caspase-9 [K04399; EC 3.4.22.62]
  MAPK8 (132214715): mitogen-activated protein kinase 8 isoform X1 [K04440; EC 2.7.11.24]
  MAPK10 (132216708): mitogen-activated protein kinase 10 isoform X1 [K04440; EC 2.7.11.24]
  MAPK9 (132234601): mitogen-activated protein kinase 9 isoform X1 [K04440; EC 2.7.11.24]
  BCL2L1 (132239491): bcl-2-like protein 1 [K04570]
  XIAP (132224354): E3 ubiquitin-protein ligase XIAP [K04725; EC 2.3.2.27]
  BID (132228218): BH3 interacting domain death agonist [K04726]
  132222384: beclin-2-like [K08334]
  HTRA2 (132213178): HtrA serine peptidase 2 [K08669; EC 3.4.21.108]
  CYCS (132243042): cytochrome c [K08738]
  PMAIP1 (132239643): phorbol-12-myristate-13-acetate-induced protein 1 [K10131]
  BBC3 (132216674): Bcl-2-binding component 3 [K10132]
  DIABLO (132221840): diablo [K10522]
  BIRC6 (132213486): baculoviral IAP repeat-containing protein 6 (apollon) [K10586; EC 2.3.2.23]
  BAK1 (132237459): Bcl-2 homologous antagonist/killer [K14021]
  132230544: baculoviral IAP repeat-containing protein 2/3 [K16060]
  BIRC2 (132240624): LOW QUALITY PROTEIN: baculoviral IAP repeat-containing protein 2 [K16060]
  BIRC3 (132240625): baculoviral IAP repeat-containing protein 3 [K16060]
  BCL2L11 (132213093): Bcl-2-like protein 11 [K16341]
  132219299: LOW QUALITY PROTEIN: serine/arginine repetitive matrix protein 1-like [K16943]

The pathway described above: Apoptosis - multiple species - Myotis daubentonii (Daubenton's bat)
KEGG pathway mdt04215
Class: Cellular Processes > Cell growth and death
